16bestgem Dictyota dichotoma MALE: 5'-deoxyadenosine degradation II
Organism: Dictyota dichotoma
3 reactions and 3 genes.

1. 5'-deoxyadenosine nuclosidase (RXN0-6550)
   5'-deoxyadenosine + H2O => 5-deoxy-D-ribose + adenine  (cytosol)
   Genes: D_dichotoma_M_contig1008_152_1

2. RXN-21317
   ATP + 5-deoxy-D-ribose => ADP + 5-deoxy-α-D-ribose 1-phosphate + H+  (cytosol)
   Genes: D_dichotoma_M_contig104_414_1

3. RXN-21315
   5-deoxy-α-D-ribose 1-phosphate <=> 5-deoxy-D-ribulose 1-phosphate  (cytosol)
   Genes: (D_dichotoma_M_contig104_414_1) or (D_dichotoma_M_contig94_20129_1)

Genes: D_dichotoma_M_contig104_414_1, D_dichotoma_M_contig94_20129_1, D_dichotoma_M_contig1008_152_1